D-alanine biosynthesis in Pimelobacter simplex

Class: Amino-acid biosynthesis. Proteins placed by automatic annotation (unreviewed entries).

Sub-pathway: D-alanine from L-alanine
Step 1 of 1: alanine racemase (EC 5.1.1.1). Genes: KR76_06650 (A0A0A1DMD4), KR76_27175 (A0A0A1DSH7)
  L-alanine = D-alanine [RHEA:20249]
